MapMan bin: Protein homeostasis > ubiquitin-proteasome system > ubiquitin-fold protein deconjugation > ubiquitin deconjugation > UBP deubiquitinase activities > deubiquitinase (UBP1-2)
Species: Zostera marina
Database: MapMan bin assignment (PLAZA 5.0)
Identifier: 19.2.3.1.1.1
Parent bin: Protein homeostasis > ubiquitin-proteasome system > ubiquitin-fold protein deconjugation > ubiquitin deconjugation > UBP deubiquitinase activities

Genes assigned to this bin (1):
- Zosma04g01530
